# Cell wall organisation > cell wall proteins > hydroxyproline-rich glycoprotein activities > proline-rich protein activities > glycoprotein

Organism: Solanum lycopersicum
Source: MapMan bin assignment (PLAZA 5.0)

Genes assigned to this bin (1):
- LOC101257107 (protein SEED AND ROOT HAIR PROTECTIVE PROTEIN-like)

Identifier: 21.4.1.2.1
Parent bin: Cell wall organisation > cell wall proteins > hydroxyproline-rich glycoprotein activities > proline-rich protein activities
